Pathway: Quorum sensing - Salinivirga cyanobacteriivorans
KEGG pathway blq02024
Organism: Salinivirga cyanobacteriivorans (Prokaryotes > Bacteria > Bacteroidota > Salinivirga)
Genes are placed on KEGG's reference pathway by orthology. The organism may not use every step.
Class: Cellular Processes > Cellular community - prokaryotes

Quorum sensing (QS) is a regulatory system that allows bacteria to share information about cell density and adjust gene expression accordingly. All QS bacteria produce and release chemical signal molecules called autoinducers (AIs) that increase in concentration as a function of cell density. The most commonly studied AIs belong to one of the following three categories: acylated homoserine lactones, also referred to as AI-1, used by Gram-negative bacteria; peptide signals, used by Gram-positive bacteria; and AI-2, used by both Gram-negative and Gram-positive bacteria. QS can be divided into at least 4 steps: production of AIs by the bacterial cell; release of AIs, either actively or passively, into the surrounding environment; recognition of AIs by specific receptors; and leading to changes in gene regulation once they exceed a threshold concentration. The processes controlled by QS include virulence, competence, conjugation, antibiotic production, motility, sporulation, and biofilm formation.

## Genes
- trpE (L21SP5_02732): Anthranilate synthase component 1 [K01657; EC 4.1.3.27]
- pabA (L21SP5_02733): Para-aminobenzoate synthase glutamine amidotransferase component II [K01658; EC 4.1.3.27]
- L21SP5_03230: hypothetical protein [K20276]
- L21SP5_02378: lipoprotein [K20276]
- scpA_1 (L21SP5_02593): C5a peptidase precursor [K20276]
- L21SP5_00815: Long-chain-fatty-acid--CoA ligase FadD15 [K01897; EC 6.2.1.3]
- L21SP5_03542: Long-chain-fatty-acid--CoA ligase FadD15 [K01897; EC 6.2.1.3]
- L21SP5_00724: Long-chain-fatty-acid--CoA ligase FadD15 [K01897; EC 6.2.1.3]
- L21SP5_03727: Long-chain-fatty-acid--CoA ligase FadD15 [K01897; EC 6.2.1.3]
- ribD (L21SP5_02504): Riboflavin biosynthesis protein RibD [K11752; EC 3.5.4.26, 1.1.1.193]
- lagD_1 (L21SP5_00454): Lactococcin-G-processing and transport ATP-binding protein LagD [K20344]
- hbpA (L21SP5_01631): Hemin-binding lipoprotein [K02035]
- dppB (L21SP5_00031): Dipeptide transport system permease protein DppB [K02033]
- gsiD (L21SP5_01704): Glutathione transport system permease protein GsiD [K02034]
- gsiA (L21SP5_02394): Glutathione import ATP-binding protein GsiA [K02031]
- yidC (L21SP5_01121): Oxa1Ec [K03217]
- L21SP5_01435: bifunctional preprotein translocase subunit SecD/SecF [K12257]
- L21SP5_02035: preprotein translocase subunit SecG [K03075]
- L21SP5_03062: preprotein translocase subunit SecY [K03076]
- L21SP5_03878: preprotein translocase subunit YajC [K03210]
- L21SP5_03943: preprotein translocase subunit SecA [K03070; EC 7.4.2.8]
- ftsY (L21SP5_03948): Signal recognition particle receptor FtsY [K03110]
- ffh (L21SP5_01155): Signal recognition particle protein [K03106; EC 3.6.5.4]
- spo0F (L21SP5_00776): Sporulation initiation phosphotransferase F [K02490]
- cheY_4 (L21SP5_03123): Chemotaxis protein CheY [K02490]
